UDP-N-acetylgalactosamine biosynthesis

Organism: Phaseolus vulgaris
Source: Plant Reactome R-PVU-1119386; GO: UDP-N-acetylgalactosamine biosynthetic process (GO:0019277)

Inferred computationally, by protein orthology, from the curated rice pathway; names of forms and residue numbers follow that pathway's proteins.

Part of: Secondary metabolism

Steps in order:

1. Glucosamine-phosphate N-acetyltransferase
Equation: Ac-CoA + GlcN6P => CoA-SH + AcGlcN6P
Takes place in: cytosol
Catalysed by: GNA1, glucosamine 6-phosphate N-acetyltransferase activity (EC 2.3.1.4)
Where:
  Ac-CoA = acetyl-CoA(4-)
  GlcN6P = alpha-D-glucosamine 6-phosphate(1-)
  CoA-SH = coenzyme A(4-)
  AcGlcN6P = N-acetyl-D-glucosamine 6-phosphate(2-)
Leads to: step 2

2. Phosphoacetylglucosamine mutase
Equation: AcGlcN6P => AcGlcN1P
Takes place in: cytosol
Catalysed by: DRT101, phosphoacetylglucosamine mutase activity (EC 5.4.2.3)
Where:
  AcGlcN1P = N-acetyl-alpha-D-glucosamine 1-phosphate(2-)

Genes (2): DRT101, GNA1